Methylglyoxal degradation in Devosia insulae DS-56

Class: Secondary metabolite metabolism. Proteins placed by automatic annotation (unreviewed entries).

Sub-pathway: (R)-lactate from methylglyoxal
Step 2 of 2: hydroxyacylglutathione hydrolase (EC 3.1.2.6). Genes: gloB (VW23_023885, A0A1E5XMN7)
  an S-(2-hydroxyacyl)glutathione + H2O = a 2-hydroxy carboxylate + glutathione + H(+) [RHEA:21864]
